Cell cycle organisation > mitosis and meiosis > meiotic recombination > meiotic double strand break initiation > meiotic topoisomerase-VI complex > accessory component MIDGET
Cucumis sativus L., MapMan bin assignment (PLAZA 5.0)

Identifier: 13.3.5.2.1.3
Parent bin: Cell cycle organisation > mitosis and meiosis > meiotic recombination > meiotic double strand break initiation > meiotic topoisomerase-VI complex

Genes assigned to this bin (1):
- CsaV3_2G019700
